CDP-diacylglycerol biosynthesis in Thalassotalea mangrovi

Class: Phospholipid metabolism. Proteins placed by automatic annotation (unreviewed entries).

Sub-pathway: CDP-diacylglycerol from sn-glycerol 3-phosphate
Step 1 of 3: glycerol-3-phosphate 1-O-acyltransferase (EC 2.3.1.15). Genes: plsB (E8M12_08020, A0A4U1B5X4)
  sn-glycerol 3-phosphate + an acyl-CoA = a 1-acyl-sn-glycero-3-phosphate + CoA [RHEA:15325]
Step 2 of 3: 1-acylglycerol-3-phosphate O-acyltransferase (EC 2.3.1.51). Genes: E8M12_02820 (A0A4U1BA21)
  a 1-acyl-sn-glycero-3-phosphate + an acyl-CoA = a 1,2-diacyl-sn-glycero-3-phosphate + CoA [RHEA:19709]
Step 3 of 3: phosphatidate cytidylyltransferase (EC 2.7.7.41). Genes: E8M12_13060 (A0A4V5NU11)
  a 1,2-diacyl-sn-glycero-3-phosphate + CTP + H(+) = a CDP-1,2-diacyl-sn-glycerol + diphosphate [RHEA:16229]
